One subsystem of EMBL GEMs Hathewaya proteolytica DSM 3090, a genome-scale metabolic model of Hathewaya proteolytica DSM 3090: 4 reactions and 2 genes.
The model file names no subsystems; reactions are grouped by the subsystem or pathway that their identifiers have in BiGG, VMH, KEGG or MetaCyc, so a group may be only a fragment of its pathway.

1. Histidinol phosphate transaminase, EC 2.6.1.9
   L-Glutamate + 3-(Imidazol-4-yl)-2-oxopropyl phosphate → 2-Oxoglutarate + H+ + L-Histidinol phosphate  (cytosol)
   Genes: WP_072904211.1

2. 5 deoxyribos 5 ylhomocysteinase, EC 4.4.1.21
   H2O + S-Ribosyl-L-homocysteine → L-Homocysteine + D-Ribose  (cytosol)

3. L methionine S oxide reductase  trdrd, EC 1.8.4.13, 1.8.4.14
   Reduced thioredoxin + L Methionine S oxide → H2O + L-Methionine + Oxidized thioredoxin  (cytosol)
   Genes: WP_093426691.1

4. L methionine S oxide reductase  H2O2
   Hydrogen peroxide + L-Methionine → H2O + L Methionine S oxide  (cytosol)
   Genes: WP_093426691.1

Genes: WP_072904211.1, WP_093426691.1

Subsystem: Amino acids and related molecules